Organism: Oryza sativa ssp. japonica
Source: MapMan bin assignment (PLAZA 5.0)

Genes assigned to this bin (3):
- LOC9266625 (protein transport protein Sec61 subunit beta)
- LOC9269540 (protein transport protein Sec61 subunit beta)
- LOC9271333 (protein transport protein Sec61 subunit beta)

MapMan bin: Protein translocation > endoplasmic reticulum > co-translational insertion system > Sec61 subcomplex > subunit beta
Identifier: 23.3.1.3.2
Parent bin: Protein translocation > endoplasmic reticulum > co-translational insertion system > Sec61 subcomplex
